AMP biosynthesis via salvage pathway in Flavobacterium fluvii

Class: Purine metabolism. Proteins placed by automatic annotation (unreviewed entries).

Sub-pathway: AMP from ADP
Step 1 of 1: adenylate kinase (EC 2.7.4.3). Genes: adk (SAMN05443549_104247, A0A1M5KBD3)
  AMP + ATP = 2 ADP [RHEA:12973]
